Gut microbiome atlas model msp_1031: Nitrogen metabolism
Organism: unclassified Sutterella (metagenomic species pangenome msp_1031)
4 reactions.
The model file names no subsystems; reactions are grouped by the subsystem or pathway that their identifiers have in BiGG, VMH, KEGG or MetaCyc, so a group may be only a fragment of its pathway.

reaction | equation | compartment | EC | gene rule | PMID
rxn00102: Carbonic acid hydro-lyase | H+ + H2CO3 ⇌ H2O + CO2 | cytosol | 4.2.1.1 | - | -
rxn00388: Nitrile aminohydrolase | 2 H2O + R-CN ⇌ NH3 + Carboxylic acid | cytosol | 3.5.5.1, 3.5.5.2, 3.5.5.5, 3.5.5.7 | - | -
rxn01016: ATP:carbamate phosphotransferase | ADP + Carbamoylphosphate → ATP + H+ + Carbamate | cytosol | 2.7.2.2 | - | -
rxn14250: ethylnitronate:oxygen 2-oxidoreductase (nitrite-forming) | O2 + FMNH2 + Ethylnitronate → H2O + FMN + Acetaldehyde + Nitrite | cytosol | 1.13.12.16 | - | -